L-valine biosynthesis in Gallionella capsiferriformans ES-2

Class: Amino-acid biosynthesis. Proteins placed by automatic annotation (unreviewed entries).

Sub-pathway: L-valine from pyruvate
Step 1 of 4: acetolactate synthase (EC 2.2.1.6). Genes: Galf_2517 (D9SKA4), Galf_2518 (D9SKA5)
  2 pyruvate + H(+) = (2S)-2-acetolactate + CO2 [RHEA:25249]
Step 2 of 4: ketol-acid reductoisomerase (NADP(+)) (EC 1.1.1.86); ketol-acid reductoisomerase [NAD(P)(+)] (EC 1.1.1.383). Genes: ilvC (Galf_2516, D9SKA3)
  (2R)-2,3-dihydroxy-3-methylbutanoate + NADP(+) = (2S)-2-acetolactate + NADPH + H(+) [RHEA:22068]
  (2R,3R)-2,3-dihydroxy-3-methylpentanoate + NADP(+) = (S)-2-ethyl-2-hydroxy-3-oxobutanoate + NADPH + H(+) [RHEA:13493]
Step 3 of 4: dihydroxy-acid dehydratase (EC 4.2.1.9). Genes: ilvD (Galf_0296, D9SJ65)
  (2R,3R)-2,3-dihydroxy-3-methylpentanoate = (S)-3-methyl-2-oxopentanoate + H2O [RHEA:27694]
  (2R)-2,3-dihydroxy-3-methylbutanoate = 3-methyl-2-oxobutanoate + H2O [RHEA:24809]
Step 4 of 4: branched-chain-amino-acid transaminase (EC 2.6.1.42). Genes: ilvE (Galf_0516, D9SC94)
  L-valine + 2-oxoglutarate = 3-methyl-2-oxobutanoate + L-glutamate [RHEA:24813]
  L-leucine + 2-oxoglutarate = 4-methyl-2-oxopentanoate + L-glutamate [RHEA:18321]
  L-isoleucine + 2-oxoglutarate = (S)-3-methyl-2-oxopentanoate + L-glutamate [RHEA:24801]
